Organism: Mus musculus (translated from human by orthology)
Evidence: text mining, prediction, high-throughput screens or automatic expansion of pathway diagrams; not curated as such by hand

Text-mined or predicted regulation:
Transcription factors without a cited paper, each regulates transcription of [this gene product]: Ctcf [PAZAR, DoRothEA confidence D]

Target: Ighv8-13
Identifier: A0A075B5Y0